One subsystem of panAsp_v2 (panAsp-GEM), a genome-scale metabolic model of Aspergillus oryzae: 15 reactions and 4 genes.

reaction | equation | compartment | EC | gene rule | PMID
Phospholipase C | phosphatidylcholines → diglycerides + choline phosphate | cytoplasm | 3.1.4.3 | AO090005001097 or AO090103000073 | -
Diacylglycerol O-acyltransferase | 0.471 palmitoyl-[acp] + 0.0242 hexadecenoyl-[acp] + 0.1535 stearoyl-[acp] + 0.5328 oleoyl-[acp] + 2.4861 linolenoyl-[acp] + diglycerides → triglycerides + acyl-carrier protein | cytoplasm | 2.3.1.20 | AO090011000863 | -
Triacylglycerol lipase | H2O + triglycerides + acyl-carrier protein → 0.471 palmitoyl-[acp] + 0.0242 hexadecenoyl-[acp] + 0.1535 stearoyl-[acp] + 0.5328 oleoyl-[acp] + 2.4861 linolenoyl-[acp] + diglycerides | cytoplasm | 3.1.1.3 | - | -
Triacylglycerol lipase | diglycerides + H2O + acyl-carrier protein → 0.471 palmitoyl-[acp] + 0.0242 hexadecenoyl-[acp] + 0.1535 stearoyl-[acp] + 0.5328 oleoyl-[acp] + 2.4861 linolenoyl-[acp] + 1-monoglycerides | cytoplasm | 3.1.1.3 | - | -
Diacylglycerol O-acyltransferase | diglycerides + long-chain acyl-CoAs → CoA + triglycerides | cytoplasm | 2.3.1.20 | AO090011000863 | -
UDPgalactose 1,2-diacylglycerol 3-beta-D-galactosyltransferase | diglycerides + UDP-D-galactose ⇌ 1,2-diacyl-3-beta-D-galactosyl-sn-glycerol + UDP | cytoplasm | 2.4.1.46 | - | -
Galactolipid galactosyltransferase | 1,2-diacyl-3-beta-D-galactosyl-sn-glycerol + UDP-D-galactose ⇌ digalactosyl diglyceride + UDP | cytoplasm | 2.4.1.184 | - | -
Phospholipid diacylglycerol acyltransferase | diglycerides + phosphatidylcholines → lysophosphatidylcholine + triglycerides | cytoplasm | 2.3.1.158 | AO090003000514 | -
Phospholipid diacylglycerol acyltransferase | diglycerides + phosphatidylethanolamines → L-lysophosphatidylethanolamine + triglycerides | cytoplasm | 2.3.1.158 | AO090003000514 | -
Phospholipid diacylglycerol acyltransferase | diglycerides + phosphatidylamine → lysophosphatidylamine + triglycerides | cytoplasm | 2.3.1.158 | AO090003000514 | -
Phospholipid diacylglycerol acyltransferase | diglycerides + phosphatidylserine → lysophosphatidylserine + triglycerides | cytoplasm | 2.3.1.158 | AO090003000514 | -
Phospholipid diacylglycerol acyltransferase | diglycerides + phosphatidyl-N-dimethylethanolamine → lysophosphatidyl-N-dimethylethanolamine + triglycerides | cytoplasm | 2.3.1.158 | AO090003000514 | -
Phospholipid diacylglycerol acyltransferase | diglycerides + phosphatidyl-N-methylethanolamines → lysophosphatidyl-N-methylethanolamine + triglycerides | cytoplasm | 2.3.1.158 | AO090003000514 | -
Phospholipid diacylglycerol acyltransferase | diglycerides + phosphatidylglycerol → lysophosphatidylglycerol + triglycerides | cytoplasm | 2.3.1.158 | AO090003000514 | -
Phospholipase C | phosphatidylethanolamines → diglycerides + ethanolamine phosphate | cytoplasm | 3.1.4.3 | AO090005001097 or AO090103000073 | -

Subsystem: Glycerolipid Metabolism